One subsystem of KBase model GCF_000012285.1, a genome-scale metabolic model of Sulfolobus acidocaldarius DSM 639: 11 reactions and 10 genes.
The model file names no subsystems; reactions are grouped by the subsystem or pathway that their identifiers have in BiGG, VMH, KEGG or MetaCyc, so a group may be only a fragment of its pathway.

reaction | equation | compartment | EC | gene rule | PMID
5-Amino-2-oxopentanoate:2-oxoglutarate aminotransferase | 2-Oxoglutarate + L-histidinol-phosphate <-> L-Glutamate + imidazole acetol-phosphate | cytosol | 2.6.1.9 | hisC | -
1-(5-phospho-D-ribosyl)-ATP:diphosphate phospho-alpha-D-ribosyl-transferase | ATP + PRPP -> PPi + H+ + Phosphoribosyl-ATP | cytosol | 2.4.2.17 | hisG | -
Phosphoribosyl-ATP pyrophosphohydrolase | H2O + Phosphoribosyl-ATP -> PPi + 2 H+ + Phosphoribosyl-AMP | cytosol | 3.6.1.31 | hisE and hisI | -
1-(5-phospho-D-ribosyl)-AMP 1,6-hydrolase | H2O + Phosphoribosyl-AMP <-> phosphoribosylformiminoaicar-phosphate | cytosol | 3.5.4.19 | hisI and hisE | -
N-(5'-Phospho-D-ribosylformimino)-5-amino-1- (5''-phospho-D-ribosyl)-4-imidazolecarboxamide ketol-isomerase | H+ + phosphoribosylformiminoaicar-phosphate <-> phosphoribulosylformimino-AICAR-phosphate | cytosol | 5.3.1.16 | hisA | -
Imidazole-glycerol-3-phosphate synthase | L-Glutamine + phosphoribulosylformimino-AICAR-phosphate -> L-Glutamate + 2 H+ + D-erythro-imidazol-glycerol-phosphate + AICAR | cytosol | 2.4.2.-, 4.1.3.-, 4.3.2.10 | hisF and hisH | -
D-erythro-1-(Imidazol-4-yl)glycerol 3-phosphate hydro-lyase | D-erythro-imidazol-glycerol-phosphate -> H2O + imidazole acetol-phosphate | cytosol | 4.2.1.19 | hisBd | -
Imidazole acetaldehyde:NAD+ oxidoreductase | H2O + NAD + Imidazole acetaldehyde -> NADH + 2 H+ + 4-Imidazoleacetate | cytosol | 1.2.1.3 | SACI_RS08120 | -
L-Histidinol-phosphate phosphohydrolase | H2O + L-histidinol-phosphate -> Phosphate + L-Histidinol | cytosol | 3.1.3.15 | - | -
L-Histidinol:NAD+ oxidoreductase | NAD + L-Histidinol <-> NADH + H+ + L-Histidinal | cytosol | 1.1.1.23 | hisD | -
L-Histidinal:NAD+ oxidoreductase | H2O + NAD + L-Histidinal -> NADH + 2 H+ + L-Histidine | cytosol | 1.1.1.23 | hisD | -

Subsystem: Histidine metabolism